Polyprenyl Metabolism in Actinosynnema mirum DSM 43827
Subsystem of EMBL GEMs Actinosynnema mirum DSM 43827, a genome-scale metabolic model of Actinosynnema mirum DSM 43827. It holds 5 reactions and 2 genes.
The model file names no subsystems; reactions are grouped by the subsystem or pathway that their identifiers have in BiGG, VMH, KEGG or MetaCyc, so a group may be only a fragment of its pathway.

- Farnesyl diphosphate + 7 Isopentenyl diphosphate -> 7 Diphosphate + (E,E,E,E,E,E,E,Z,Z) Decaprenyl diphosphate in the cytosol. DCPDPS, no gene assigned.
- Isopentenyl diphosphate + (E,E,E,E,E,E,E,Z,Z) Decaprenyl diphosphate -> Diphosphate + Undecaprenyl diphosphate in the cytosol. UDPDPS2, encoded by WP_015800098.1.
- Farnesyl diphosphate + 7 Isopentenyl diphosphate -> 7 Diphosphate + All trans Decaprenyl diphosphate in the cytosol. Decaprenyl synthase (EC 2.5.1.91), no gene assigned.
- Isopentenyl diphosphate + All trans Decaprenyl diphosphate -> Diphosphate + Undecaprenyl diphosphate in the cytosol. Undecaprenyl-diphosphate synthase, encoded by WP_015800098.1.
- 2-C-methyl-D-erythritol 2,4-cyclodiphosphate + H+ -> 1-hydroxy-2-methyl-2-(E)-butenyl 4-diphosphate + H2O in the cytosol. 2C-methyl-D-erythritol 2,4 cyclodiphosphate dehydratase, encoded by WP_015804582.1.

Genes: WP_015804582.1, WP_015800098.1